EMBL GEMs Proteiniborus ethanoligenes DSM 21650: Glutamate metabolism
Organism: Proteiniborus ethanoligenes DSM 21650
3 reactions and 3 genes.
The model file names no subsystems; reactions are grouped by the subsystem or pathway that their identifiers have in BiGG, VMH, KEGG or MetaCyc, so a group may be only a fragment of its pathway.

- ATP + L-Glutamate + Ammonium -> ADP + L-Glutamine + H+ + Phosphate in the cytosol. Glutamine synthetase (EC 6.3.1.2), encoded by WP_091730215.1.
- L-Glutamine + H2O -> L-Glutamate + Ammonium in the cytosol. Glutaminase (EC 6.3.5.5), encoded by WP_091732652.1.
- L-Glutamate + H2O + Nicotinamide adenine dinucleotide -> 2-Oxoglutarate + H+ + Nicotinamide adenine dinucleotide - reduced + Ammonium in the cytosol. Glutamate dehydrogenase  NAD (EC 1.4.1.4), encoded by WP_091731004.1.